Organism: Carica papaya
Source: MapMan bin assignment (PLAZA 5.0)

Genes assigned to this bin (1):
- Cpa.g.sc170.55

MapMan bin: Carbohydrate metabolism > starch metabolism > degradation > sugar translocation > glucose transporter (GlcT)
Identifier: 3.2.3.4.2
Parent bin: Carbohydrate metabolism > starch metabolism > degradation > sugar translocation
